CDP-diacylglycerol biosynthesis in Paenarthrobacter nitroguajacolicus

Class: Phospholipid metabolism. Proteins placed by automatic annotation (unreviewed entries).

Sub-pathway: CDP-diacylglycerol from sn-glycerol 3-phosphate
Step 3 of 3: phosphatidate cytidylyltransferase (EC 2.7.7.41). Genes: FQP90_16275 (A0A558GUZ5)
  a 1,2-diacyl-sn-glycero-3-phosphate + CTP + H(+) = a CDP-1,2-diacyl-sn-glycerol + diphosphate [RHEA:16229]
